Organism: Phocaeicola plebeius. Proteins placed by automatic annotation (unreviewed entries).

Sub-pathway: L-asparagine from L-aspartate (ammonia route)
Step 1 of 1: aspartate--ammonia ligase (EC 6.3.1.1). Genes: asnA (DXD04_07845, A0A3E4N294)
  L-aspartate + NH4(+) + ATP = L-asparagine + AMP + diphosphate + H(+) [RHEA:11372]

Pathway: L-asparagine biosynthesis (amino-acid biosynthesis) in Phocaeicola plebeius.
